# RNA processing > organelle machinery > post-transcriptional gene expression regulation > plastidial transcript stability factor (HCF152)

Organism: Davidia involucrata
Source: MapMan bin assignment (PLAZA 5.0)

Genes assigned to this bin (1):
- Dinv35708

Identifier: 16.11.5.4
Parent bin: RNA processing > organelle machinery > post-transcriptional gene expression regulation
